Organism: Secundilactobacillus silagincola. Proteins placed by automatic annotation (unreviewed entries).

Sub-pathway: L-histidine from 5-phospho-alpha-D-ribose 1-diphosphate
Step 1 of 9: ATP phosphoribosyltransferase (EC 2.4.2.17). Genes: hisG (IWT5_00439, A0A1Z5H4D4)
  1-(5-phospho-beta-D-ribosyl)-ATP + diphosphate = 5-phospho-alpha-D-ribose 1-diphosphate + ATP [RHEA:18473]
Step 2 of 9: phosphoribosyl-ATP diphosphatase (EC 3.6.1.31). Genes: hisE (IWT5_00446, A0A1Z5H4D7)
  1-(5-phospho-beta-D-ribosyl)-ATP + H2O = 1-(5-phospho-beta-D-ribosyl)-5'-AMP + diphosphate + H(+) [RHEA:22828]
Step 3 of 9: phosphoribosyl-AMP cyclohydrolase (EC 3.5.4.19); phosphoribosyl-ATP diphosphatase (EC 3.6.1.31). Genes: hisI (IWT5_00445, A0A1Z5H4V0)
  1-(5-phospho-beta-D-ribosyl)-5'-AMP + H2O = 1-(5-phospho-beta-D-ribosyl)-5-[(5-phospho-beta-D-ribosylamino)methylideneamino]imidazole-4-carboxamide [RHEA:20049]
  1-(5-phospho-beta-D-ribosyl)-ATP + H2O = 1-(5-phospho-beta-D-ribosyl)-5'-AMP + diphosphate + H(+) [RHEA:22828]
Step 4 of 9: 1-(5-phosphoribosyl)-5-[(5-phosphoribosylamino)methylideneamino]imidazole-4-carboxamide isomerase (EC 5.3.1.16). Genes: hisA (IWT5_00443, A0A1Z5H4F5)
  1-(5-phospho-beta-D-ribosyl)-5-[(5-phospho-beta-D-ribosylamino)methylideneamino]imidazole-4-carboxamide = 5-[(5-phospho-1-deoxy-D-ribulos-1-ylimino)methylamino]-1-(5-phospho-beta-D-ribosyl)imidazole-4-carboxamide [RHEA:15469]
Step 5 of 9: imidazole glycerol-phosphate synthase (EC 4.3.2.10). Genes: hisF (IWT5_00444, A0A1Z5H4T5)
  5-[(5-phospho-1-deoxy-D-ribulos-1-ylimino)methylamino]-1-(5-phospho-beta-D-ribosyl)imidazole-4-carboxamide + L-glutamine = D-erythro-1-(imidazol-4-yl)glycerol 3-phosphate + 5-amino-1-(5-phospho-beta-D-ribosyl)imidazole-4-carboxamide + L-glutamate + H(+) [RHEA:24793]
Step 5 of 9: imidazole glycerol-phosphate synthase (EC 4.3.2.10); glutaminase (EC 3.5.1.2). Genes: hisH (IWT5_00442, A0A1Z5H5H2)
  5-[(5-phospho-1-deoxy-D-ribulos-1-ylimino)methylamino]-1-(5-phospho-beta-D-ribosyl)imidazole-4-carboxamide + L-glutamine = D-erythro-1-(imidazol-4-yl)glycerol 3-phosphate + 5-amino-1-(5-phospho-beta-D-ribosyl)imidazole-4-carboxamide + L-glutamate + H(+) [RHEA:24793]
  L-glutamine + H2O = L-glutamate + NH4(+) [RHEA:15889]
Step 6 of 9: imidazoleglycerol-phosphate dehydratase (EC 4.2.1.19). Genes: hisB (IWT5_00441, A0A1Z5H4F8)
  D-erythro-1-(imidazol-4-yl)glycerol 3-phosphate = 3-(imidazol-4-yl)-2-oxopropyl phosphate + H2O [RHEA:11040]
Step 7 of 9: histidinol-phosphate transaminase (EC 2.6.1.9). Genes: hisC_2 (IWT5_00447, A0A1Z5H5G0)
  L-histidinol phosphate + 2-oxoglutarate = 3-(imidazol-4-yl)-2-oxopropyl phosphate + L-glutamate [RHEA:23744]
Step 8 of 9: histidinol-phosphatase (EC 3.1.3.15). Genes: IWT5_00437 (A0A1Z5H5F5)
  L-histidinol phosphate + H2O = L-histidinol + phosphate [RHEA:14465]
Step 9 of 9: histidinol dehydrogenase (EC 1.1.1.23). Genes: hisD (IWT5_00440, A0A1Z5H4E9)
  L-histidinol + 2 NAD(+) + H2O = L-histidine + 2 NADH + 3 H(+) [RHEA:20641]

Not placed at a step:
Other members. Genes: hisZ (IWT5_00438, A0A1Z5H555)

Pathway: L-histidine biosynthesis (amino-acid biosynthesis) in Secundilactobacillus silagincola.
